Cysteine and methionine metabolism in Shewanella putrefaciens (strain CN-32 / ATCC BAA-453)
Subsystem of Path2Models BMID000000141280, a genome-scale metabolic model of Shewanella putrefaciens (strain CN-32 / ATCC BAA-453). It holds 44 reactions and 51 genes.
The model assigns no subsystems; reactions are grouped by the KEGG pathway of their KEGG reaction, so a group may be only a fragment of its pathway. Arrows are two-way because the pipeline did not curate directions.

1. ATP:L-aspartate 4-phosphotransferase (MNXR861_i), EC 2.7.2.4
   ATP + L-aspartate(1-) <=> 4-phosphonato-L-aspartic acid(2-) + ADP  (intracellular)
   Genes: Sputcn32_0617 or Sputcn32_0680 or Sputcn32_2735 or Sputcn32_2744 or MetaCyc_GHAP_632_MONOMER or MetaCyc_GHAP_695_MONOMER or MetaCyc_GHAP_2822_MONOMER or MetaCyc_GHAP_2839_MONOMER

2. L-Aspartate-4-semialdehyde:NADP+ oxidoreductase (phosphorylating) (MNXR832_i), EC 1.2.1.11
   H(+) + 4-phosphonato-L-aspartic acid(2-) + NADPH <=> L-aspartate 4-semialdehyde + NADP(+) + phosphate  (intracellular)
   Genes: Sputcn32_2443 or MetaCyc_GHAP_2510_MONOMER

3. L-Homoserine:NAD+ oxidoreductase (MNXR3044_i), EC 1.1.1.3
   H(+) + NADH(2-) + L-aspartate 4-semialdehyde <=> L-homoserine zwitterion + NAD(+)  (intracellular)
   Genes: Sputcn32_0617 or Sputcn32_2735

4. L-homoserine:NADP+ oxidoreductase (MNXR3045_i), EC 1.1.1.3
   H(+) + L-aspartate 4-semialdehyde + NADPH <=> L-homoserine zwitterion + NADP(+)  (intracellular)
   Genes: Sputcn32_0617 or Sputcn32_2735 or MetaCyc_GHAP_632_MONOMER

5. Succinyl-CoA:L-homoserine O-succinyltransferase (MNXR3051_i), EC 2.3.1.46
   CoA + O-succinyl-L-homoserinate(1-) <=> L-homoserine zwitterion + succinyl-CoA(5-)  (intracellular)
   Genes: Sputcn32_1395

6. Acetyl-CoA:L-homoserine O-acetyltransferase (MNXR3046_i), EC 2.3.1.31
   CoA + O-acetyl-L-homoserine zwitterion <=> acetyl-CoA(4-) + L-homoserine zwitterion  (intracellular)

7. acetyl-CoA:L-serine O-acetyltransferase (MNXR4808_i), EC 2.3.1.30
   CoA + O-acetyl-L-serine zwitterion <=> acetyl-CoA(4-) + L-serine  (intracellular)
   Genes: Sputcn32_2151 or MetaCyc_GHAP_2212_MONOMER

8. L-Serine hydro-lyase (MNXR4815_i), EC 4.3.1.17
   2-aminoacrylic acid + H2O <=> L-serine  (intracellular)
   Genes: Sputcn32_2171

9. L-serine hydro-lyase (adding homocysteine; L-cystathionine-forming) (MNXR1363_i), EC 4.2.1.22
   H2O + L-cystathionine dizwitterion <=> homocysteine zwitterion + L-serine  (intracellular)
   Genes: MetaCyc_GHAP_2437_MONOMER

10. 5-Methyltetrahydrofolate:L-homocysteine S-methyltransferase (MNXR3495_i), EC 2.1.1.13, 2.1.1.14
   L-methionine zwitterion + (6S)-5,6,7,8-tetrahydrofolate <=> homocysteine zwitterion + 5-methyltetrahydrofolate(2-)  (intracellular)
   Genes: Sputcn32_2965 or Sputcn32_2762 or Sputcn32_3172 or MetaCyc_GHAP_3070_MONOMER

11. L-cystathionine L-homocysteine-lyase (deaminating; pyruvate-forming) (MNXR1361_i), EC 4.4.1.8
   H2O + L-cystathionine dizwitterion <=> homocysteine zwitterion + NH4(+) + pyruvate  (intracellular)
   Genes: Sputcn32_1736 or MetaCyc_GHAP_1780_MONOMER

12. 5-Methyltetrahydropteroyltri-L-glutamate:L-homocysteine S-methyltransferase (MNXR7613_i), EC 2.1.1.14
   homocysteine zwitterion + 5-methyltetrahydropteroyltri-L-glutamate(4-) <=> tetrahydropteroyltri-L-glutamate(4-) + L-methionine zwitterion  (intracellular)
   Genes: Sputcn32_2762 or Sputcn32_3172 or Sputcn32_2965 or MetaCyc_GHAP_2857_MONOMER or MetaCyc_GHAP_3277_MONOMER

13. R07396 (MNXR32571_i), EC 2.6.1.2, 2.6.1.42, 2.6.1.5, 2.6.1.57, 2.6.1.6, 2.6.1.73
   4-methylthio-2-oxobutanoate + L-glutamate <=> 2-oxoglutarate + L-methionine zwitterion  (intracellular)
   Genes: Sputcn32_1945

14. L-cysteate:2-oxoglutarate aminotransferase (MNXR31786_i), EC 2.6.1.1
   2-oxoglutarate + L-cysteate(1-) <=> 3-sulfonatopyruvate(2-) + L-glutamate  (intracellular)
   Genes: Sputcn32_2045

15. 3-sulfino-L-alanine:2-oxoglutarate aminotransferase (MNXR54915_i), EC 2.6.1.-, 2.6.1.1
   2-oxoglutarate + 3-sulfino-L-alanine <=> 3-sulfinyl-pyruvate + L-glutamate  (intracellular)
   Genes: Sputcn32_2045

16. L-Cysteine:2-oxoglutarate aminotransferase (MNXR30967_i), EC 2.6.1.1, 2.6.1.3
   2-oxoglutarate + L-cysteine zwitterion <=> 3-mercaptopyruvate + L-glutamate  (intracellular)
   Genes: Sputcn32_2045

17. 3-Mercaptopyruvate:cyanide sulfurtransferase (MNXR5885_i), EC 2.8.1.2
   pyruvate + trioxidosulfanidosulfate(1-) <=> 3-mercaptopyruvate + HSO(3)(-)  (intracellular)
   Genes: Sputcn32_1088

18. L-cysteine:2-oxoglutarate aminotransferase (MNXR1357_i), EC 2.6.1.1
   2-oxoglutarate + L-cysteine zwitterion <=> 3-mercaptopyruvate + glutamate(1-)  (intracellular)
   Genes: Sputcn32_2045

19. O-acetyl-L-homoserine acetate-lyase (L-homocysteine forming) (MNXR14935_i), EC 2.5.1.49
   H(+) + thioredoxin + trioxidosulfanidosulfate(1-) + O-acetyl-L-homoserine zwitterion <=> homocysteine zwitterion + thioredoxin disulfide + acetate + HSO(3)(-)  (intracellular)
   Genes: Sputcn32_0616 or Sputcn32_0932

20. O3-acetyl-L-serine:hydrogen-sulfide 2-amino-2-carboxyethyltransferase (MNXR30965_i), EC 2.5.1.47, 2.5.1.49, 2.5.1.65, 4.2.99.8
   acetate + L-cysteine zwitterion <=> O-acetyl-L-serine zwitterion + hydrogen sulfide  (intracellular)
   Genes: Sputcn32_1006 or Sputcn32_2370 or MetaCyc_GHAP_2437_MONOMER or MetaCyc_GHAP_1022_MONOMER

21. O3-Acetyl-L-serine acetate-lyase (adding hydrogen sulfide) (MNXR1354_i), EC 2.5.1.47, 2.5.1.48
   H(+) + S-sulfo-L-cysteine + acetate <=> trioxidosulfanidosulfate(1-) + O-acetyl-L-serine zwitterion  (intracellular)
   Genes: Sputcn32_1006 or MetaCyc_GHAP_2437_MONOMER or MetaCyc_GHAP_1022_MONOMER

22. O4-succinyl-L-homoserine:hydrogen sulfide S-(3-amino-3-carboxypropyl)transferase (MNXR32404_i), EC 2.5.1.-, 2.5.1.48, 4.2.99.9
   O-succinyl-L-homoserinate(1-) + hydrogen sulfide <=> homocysteine zwitterion + succinate(2-)  (intracellular)
   Genes: Sputcn32_0616

23. S-(5-deoxy-D-ribos-5-yl)-L-homocysteine homocysteine-lyase [(4S)-4,5-dihydroxypentan-2,3-dione-forming] (MNXR4623_i), EC 4.4.1.21
   homocysteine zwitterion + (S)-4,5-dihydroxypentane-2,3-dione <=> S-(5-deoxy-D-ribos-5-yl)-L-homocysteine zwitterion  (intracellular)
   Genes: Sputcn32_0938 or MetaCyc_GHAP_954_MONOMER

24. S-Adenosyl-L-homocysteine homocysteinylribohydrolase (MNXR579_i), EC 3.2.2.9
   adenine + S-(5-deoxy-D-ribos-5-yl)-L-homocysteine zwitterion <=> S-adenosyl-L-homocysteine + H2O  (intracellular)
   Genes: Sputcn32_1134 or MetaCyc_GHAP_1157_MONOMER

25. S-Adenosyl-L-methionine:L-homocysteine S-methyltransferase (MNXR2929_i), EC 2.1.1.-, 2.1.1.10
   H(+) + S-adenosyl-L-homocysteine + L-methionine zwitterion <=> homocysteine zwitterion + S-adenosyl-L-methionine  (intracellular)
   Genes: Sputcn32_2762 or Sputcn32_2965 or Sputcn32_3172 or MetaCyc_GHAP_3991_MONOMER

26. S-adenosyl-L-methionine carboxy-lyase [(5-deoxy-5-adenosyl)(3-aminopropyl)methylsulfonium-forming] (MNXR484_i), EC 4.1.1.50
   H(+) + S-adenosyl-L-methionine <=> CO(2) + S-adenosylmethioninaminium  (intracellular)
   Genes: Sputcn32_1648 or MetaCyc_GHAP_1692_MONOMER

27. S-adenosylmethioninamine:putrescine 3-aminopropyltransferase (MNXR4892_i), EC 2.5.1.16
   H(+) + spermidine(3+) + 5'-S-methyl-5'-thioadenosine <=> putrescine + S-adenosylmethioninaminium  (intracellular)
   Genes: Sputcn32_3089 or MetaCyc_GHAP_3194_MONOMER

28. S-adenosylmethioninamine:spermidine 3-aminopropyltransferase (MNXR4895_i), EC 2.5.1.16, 2.5.1.22
   H(+) + 5'-S-methyl-5'-thioadenosine + spermine(4+) <=> spermidine(3+) + S-adenosylmethioninaminium  (intracellular)
   Genes: Sputcn32_3089 or MetaCyc_GHAP_914_MONOMER

29. ATP:L-methionine S-adenosyltransferase (MNXR3487_i), EC 2.5.1.6
   H2O + ATP + L-methionine zwitterion <=> diphosphate(3-) + S-adenosyl-L-methionine + phosphate  (intracellular)
   Genes: Sputcn32_0871 or MetaCyc_GHAP_887_MONOMER

30. O-acetyl-L-homoserine:hydrogen sulfide S-(3-amino-3-carboxypropyl)transferase (MNXR30666_i), EC 2.5.1.49, 4.2.99.10, 4.2.99.8
   O-acetyl-L-homoserine zwitterion + hydrogen sulfide <=> homocysteine zwitterion + acetate  (intracellular)
   Genes: Sputcn32_0932 or Sputcn32_0616 or MetaCyc_GHAP_948_MONOMER

31. O-Acetyl-L-homoserine succinate-lyase (adding cysteine) (MNXR3488_i), EC 2.5.1.48, 2.5.1.49, 4.2.99.9
   H(+) + acetate + L-cystathionine dizwitterion <=> L-cysteine zwitterion + O-acetyl-L-homoserine zwitterion  (intracellular)
   Genes: Sputcn32_0616

32. L-Cysteine hydrogen-sulfide-lyase (deaminating; pyruvate-forming) (MNXR32753_i), EC 4.1.99.1, 4.4.1.1, 4.4.1.8
   H2O + L-cysteine zwitterion <=> H(+) + NH4(+) + pyruvate + hydrogen sulfide  (intracellular)
   Genes: Sputcn32_1736

33. L-methionine methanethiol-lyase (deaminating;2-oxobutanoate-forming) (MNXR3491_i), EC 4.4.1.11
   H2O + L-methionine zwitterion <=> NH4(+) + 2-oxobutanoate + methanethiol  (intracellular)
   Genes: Sputcn32_0729 or Sputcn32_1507 or MetaCyc_GHAP_744_MONOMER or MetaCyc_GHAP_1534_MONOMER

34. O-Succinyl-L-homoserine succinate-lyase (deaminating; 2-oxobutanoate-forming) (MNXR4845_i), EC 2.5.1.48, 4.2.99.9
   H(+) + H2O + O-succinyl-L-homoserinate(1-) <=> 2 H(+) + NH4(+) + 2-oxobutanoate + succinate(2-)  (intracellular)
   Genes: Sputcn32_0616 or MetaCyc_GHAP_631_MONOMER

35. L-cystathionine cysteine-lyase (deaminating; 2-oxobutanoate-forming) (MNXR1358_i), EC 4.4.1.1
   H2O + L-cystathionine dizwitterion <=> NH4(+) + 2-oxobutanoate + L-cysteine zwitterion  (intracellular)
   Genes: MetaCyc_GHAP_2437_MONOMER

36. O-Succinyl-L-homoserine succinate-lyase (adding cysteine) (MNXR4843_i), EC 2.5.1.48, 4.2.99.9
   H(+) + succinate(2-) + L-cystathionine dizwitterion <=> L-cysteine zwitterion + O-succinyl-L-homoserinate(1-)  (intracellular)
   Genes: Sputcn32_0616 or MetaCyc_GHAP_631_MONOMER

37. L-Cystine L-Cysteine-lyase (deaminating) (MNXR1351_i), EC 4.4.1.1, 4.4.1.8
   H2O + L-cystine zwitterion <=> NH4(+) + pyruvate + 3-disulfanyl-L-alanine zwitterion  (intracellular)
   Genes: Sputcn32_1736

38. L-Methionine:oxygen oxidoreductase (deaminating) (MNXR10201_i), EC 1.4.3.2
   H2O + dioxygen + L-methionine zwitterion <=> NH4(+) + hydrogen peroxide + 4-methylthio-2-oxobutanoate  (intracellular)
   Genes: Sputcn32_1945

39. 1,2-dihydroxy-5-(methylthio)pent-1-en-3-one:oxygen oxidoreductase (formate-forming) (MNXR57228_i), EC 1.13.11.54
   H(+) + 4-methylthio-2-oxobutanoate + formate <=> dioxygen + 1,2-dihydroxy-3-keto-5-methylthiopentene  (intracellular)

40. 2-hydroxy-5-(methylthio)-3-oxopent-1-enyl phosphate phosphohydrolase (MNXR57244_i), EC 3.1.3.77, 3.1.3.87
   H2O + 5-(methylsulfanyl)-2,3-dioxopentyl phosphate(2-) <=> H(+) + 1,2-dihydroxy-3-keto-5-methylthiopentene + phosphate  (intracellular)
   Genes: Sputcn32_0069 or MetaCyc_GHAP_73_MONOMER

41. Trimethylaminoacetate:L-homosysteine S-methyltransferase (MNXR949_i), EC 2.1.1.5
   homocysteine zwitterion + betaine <=> N,N-dimethylglycine zwitterion + L-methionine zwitterion  (intracellular)
   Genes: Sputcn32_2762 or Sputcn32_2965 or Sputcn32_3172

42. Methylthioadenosine methylthioribohydrolase (MNXR55735_i), EC 3.2.2.16, 3.2.2.9
   adenine + 5-S-methyl-5-thio-alpha-D-ribofuranose <=> 5'-S-methyl-5'-thioadenosine + H2O  (intracellular)
   Genes: Sputcn32_1134

43. S-methyl-5-thio-D-ribulose-1-phosphate hydro-lyase (MNXR3469_i), EC 4.2.1.109
   H2O + 5-(methylsulfanyl)-2,3-dioxopentyl phosphate(2-) <=> S-methyl-5-thio-D-ribulose 1-phosphate(2-)  (intracellular)
   Genes: MetaCyc_GHAP_73_MONOMER

44. 5-Methylthio-5-deoxy-D-ribose-1-phosphate ketol-isomerase (MNXR3650_i), EC 5.3.1.23
   S-methyl-5-thio-alpha-D-ribose 1-phosphate(2-) <=> S-methyl-5-thio-D-ribulose 1-phosphate(2-)  (intracellular)